Organism: Winogradskyella thalassocola. Proteins placed by automatic annotation (unreviewed entries).

Sub-pathway: 5-aminolevulinate from L-glutamyl-tRNA(Glu)
Step 1 of 2: glutamyl-tRNA reductase (EC 1.2.1.70). Genes: hemA (SAMN04489796_101402, A0A1G7WKT7)
  (S)-4-amino-5-oxopentanoate + tRNA(Glu) + NADP(+) = L-glutamyl-tRNA(Glu) + NADPH + H(+) [RHEA:12344]
Step 2 of 2: glutamate-1-semialdehyde 2,1-aminomutase (EC 5.4.3.8). Genes: hemL (SAMN04489796_110104, A0A1G8K8M4)
  (S)-4-amino-5-oxopentanoate = 5-aminolevulinate [RHEA:14265]

Sub-pathway: coproporphyrinogen-III from 5-aminolevulinate
Step 1 of 4: porphobilinogen synthase (EC 4.2.1.24). Genes: SAMN04489796_101412 (A0A1G7WL76)
  2 5-aminolevulinate = porphobilinogen + 2 H2O + H(+) [RHEA:24064]
Step 4 of 4: uroporphyrinogen decarboxylase (EC 4.1.1.37). Genes: hemE (SAMN04489796_101405, A0A1G7WL10)
  uroporphyrinogen III + 4 H(+) = coproporphyrinogen III + 4 CO2 [RHEA:19865]

Sub-pathway: protoporphyrinogen-IX from coproporphyrinogen-III (AdoMet route)
Step 1 of 1: coproporphyrinogen dehydrogenase (EC 1.3.98.3). Genes: SAMN04489796_1027 (A0A1G8ASV2)
  coproporphyrinogen III + 2 S-adenosyl-L-methionine = protoporphyrinogen IX + 2 5'-deoxyadenosine + 2 L-methionine + 2 CO2 [RHEA:15425]

Sub-pathway: protoporphyrin-IX from protoporphyrinogen-IX
Step 1 of 1. Genes: SAMN04489796_101397 (A0A1G7WJY5)
  protoporphyrinogen IX + 3 A = protoporphyrin IX + 3 AH2 [RHEA:62000]

Pathway: protoporphyrin-IX biosynthesis (porphyrin-containing compound metabolism) in Winogradskyella thalassocola.
